EMBL GEMs Rhizobium arenae MIM27: Reactions with no subsystem
Organism: Rhizobium arenae MIM27
14 reactions and 13 genes.

reaction | equation | compartment | EC | gene rule | PMID
L-alanine dehydrogenase | H+ + NADH + Ammonium + Pyruvate => L-Alanine + H2O + NAD+ | cytosol | 1.4.1.1 | WP_075289053.1 | -
Biomass reaction | 0.000215957 10-Formyltetrahydrofolate + 0.497466 L-Alanine + 0.000215957 S-Adenosyl-L-methionine + 0.286451 L-Arginine + 0.233442 L-Asparagine + 0.233442 L-Aspartate + 52.4155 ATP + 0.00504062 Calcium + 0.00504062 Chloride + 0.000557809 CoA + 9.68419e-05 Co2+ + 0.129292 CTP + 0.000686609 Cu2+ + 0.0886878 L-Cysteine + 0.0253397 DATP + 0.0261638 DCTP + 0.0261638 DGTP + 0.0253397 DTTP + 0.000215957 FAD + 0.00650293 Fe2+ + 0.00756142 Fe3+ + 0.254849 L-Glutamine + 0.254849 L-Glutamate + 0.59329 Glycine + 0.208303 GTP + 47.0666 H2O + 0.0917461 L-Histidine + 0.281354 L-Isoleucine + 0.189029 Potassium + 0.436303 L-Leucine + 0.332324 L-Lysine + 0.148832 L-Methionine + 0.00840103 Magnesium + 0.000215957 5,10-Methylenetetrahydrofolate + 0.000669178 Mn2+ + 9.68419e-05 Menaquinol 8 + 0.00177318 NAD+ + 0.000432883 NADP+ + 0.179414 L-Phenylalanine + 0.214074 L-Proline + 0.000215957 Pyridoxal 5'-phosphate + 0.000215957 Riboflavin + 0.208977 L-Serine + 0.004201 Sulfate + 0.000215957 5,6,7,8-Tetrahydrofolate + 0.000215957 Thiamine diphosphate + 0.245675 L-Threonine + 0.0550478 L-Tryptophan + 0.133541 L-Tyrosine + 0.0968419 Undecaprenyl-diphospho-N-acetylmuramoyl-(N-acetylglucosamine)-L-ala-D-glu-meso-2,6-diaminopimeloyl-D-ala-D-ala + 0.139553 UTP + 0.409798 L-Valine + 0.000330231 Zinc => 52.2462 ADP + 52.2462 H+ + 52.242 Phosphate + 0.749462 Diphosphate | cytosol | - | - | -
Alcohol dehydrogenase (propanol) | NAD+ + 1-Propanol <=> H+ + NADH + Propanal | cytosol | 1.1.1.202 | WP_075292175.1 | -
Ferredoxin : nadp reductase | H+ + NADH + 2 NADP+ + Ferredoxin (reduced form 4:2) => NAD+ + 2 NADPH + Ferredoxin (oxidized form 4:2) | cytosol | - | WP_075289589.1 | -
Glutaredoxin reductase | Glutaredoxin (oxidized) + 2 Reduced glutathione => Glutaredoxin (reduced) + Oxidized glutathione | cytosol | 1.8.4.2 | WP_075291034.1 or WP_075291474.1 or WP_075292639.1 | -
SCYSSL | 2 Reduced glutathione + S-Sulfo-L-cysteine <=> L-Cysteine + Oxidized glutathione + H+ + Sulfite | cytosol | - | - | -
3 hydroxyacyl CoA dehydrogenase  acetoacetyl CoA | Acetoacetyl-CoA + H+ + NADH <=> NAD+ + S 3 Hydroxybutyryl CoA | cytosol | - | WP_075291460.1 | -
3 hydroxyacyl CoA dehydratase  3 hydroxybutanoyl CoA | S 3 Hydroxybutyryl CoA <=> Crotonoyl-CoA + H2O | cytosol | - | - | -
IMP cyclohydrolase | 5-Formamido-1-(5-phospho-D-ribosyl)imidazole-4-carboxamide => H2O + IMP | cytosol | 3.5.4.10 | WP_075291864.1 | -
Acetohydroxy acid isomeroreductase | (S)-2-Acetolactate + H+ + NADPH => (R)-2,3-Dihydroxy-3-methylbutanoate + NADP+ | cytosol | 1.1.1.86 | WP_075292778.1 | -
Phosphoglycerate kinase | 3-Phospho-D-glyceroyl phosphate + ADP <=> 3-Phospho-D-glycerate + ATP | cytosol | - | WP_075291306.1 | -
Phosphoglycerate mutase | 3-Phospho-D-glycerate <=> D-Glycerate 2-phosphate | cytosol | 5.4.2.12 | WP_075290040.1 | -
Succinyldiaminopimelate transaminase | L-Glutamate + N-Succinyl-2-L-amino-6-oxoheptanedioate => 2-Oxoglutarate + N-Succinyl-LL-2,6-diaminoheptanedioate | cytosol | 2.6.1.17 | WP_075291063.1 | -
Xylose isomerase | D-Fructose => D-Glucose | cytosol | 5.3.1.5 | WP_075291214.1 | -

Genes: WP_075289053.1, WP_075292175.1, WP_075289589.1, WP_075291034.1, WP_075291474.1, WP_075292639.1, WP_075291460.1, WP_075291864.1, WP_075292778.1, WP_075291306.1, WP_075290040.1, WP_075291063.1, WP_075291214.1